Cell wall organisation > callose > callose synthase
Punica granatum, MapMan bin assignment (PLAZA 5.0)

Identifier: 21.7.1
Parent bin: Cell wall organisation > callose

Genes assigned to this bin (11):
PGR042G1083, PGR102G2873, PGR119G0101, PGR042G2751, PGR044G0972, PGR083G1307, PGR142G2500, PGR119G1551, PGR004G0371, PGR083G1121, PGR042G0606
